L-methionine biosynthesis via salvage pathway in Sesamum indicum

Class: Amino-acid biosynthesis. Proteins placed by automatic annotation (unreviewed entries).

Sub-pathway: L-methionine from S-methyl-5-thio-alpha-D-ribose 1-phosphate
Step 1 of 6: S-methyl-5-thioribose-1-phosphate isomerase (EC 5.3.1.23). Genes: LOC105161939 (A0A6I9T7G5)
  5-(methylsulfanyl)-alpha-D-ribose 1-phosphate = 5-(methylsulfanyl)-D-ribulose 1-phosphate [RHEA:19989]
Step 3 of 6: acireductone synthase (EC 3.1.3.77); methylthioribulose 1-phosphate dehydratase (EC 4.2.1.109). Genes: LOC105165393 (A0A6I9TI75)
  5-methylsulfanyl-2,3-dioxopentyl phosphate + H2O = 1,2-dihydroxy-5-(methylsulfanyl)pent-1-en-3-one + phosphate [RHEA:21700]
  5-(methylsulfanyl)-D-ribulose 1-phosphate = 5-methylsulfanyl-2,3-dioxopentyl phosphate + H2O [RHEA:15549]
Step 5 of 6: acireductone dioxygenase (Ni(2+)-requiring) (EC 1.13.11.53); acireductone dioxygenase (Fe(2+)-requiring) (EC 1.13.11.54). Genes: LOC105158402 (A0A6I9SSJ9), LOC105171299 (A0A6I9TUK9)
  1,2-dihydroxy-5-(methylsulfanyl)pent-1-en-3-one + O2 = 3-(methylsulfanyl)propanoate + CO + formate + 2 H(+) [RHEA:14161]
  1,2-dihydroxy-5-(methylsulfanyl)pent-1-en-3-one + O2 = 4-methylsulfanyl-2-oxobutanoate + formate + 2 H(+) [RHEA:24504]
Step 5 of 6: acireductone dioxygenase (Fe(2+)-requiring) (EC 1.13.11.54); acireductone dioxygenase (Ni(2+)-requiring) (EC 1.13.11.53). Genes: LOC105171300 (A0A6I9TZS9)
  1,2-dihydroxy-5-(methylsulfanyl)pent-1-en-3-one + O2 = 4-methylsulfanyl-2-oxobutanoate + formate + 2 H(+) [RHEA:24504]
  1,2-dihydroxy-5-(methylsulfanyl)pent-1-en-3-one + O2 = 3-(methylsulfanyl)propanoate + CO + formate + 2 H(+) [RHEA:14161]
